Folate biosynthesis in Marinilongibacter aquaticus YYF0007

Genome GCF_020149935.1 (Bacteroidota); 8 of 9 orthologous groups present.

- FolE, GTP cyclohydrolase I (COG0302; EC 3.5.4.16): LAG90_RS03340 (WP_261450880.1, 231 aa)
  GTP + H2O = 7,8-dihydroneopterin 3'-triphosphate + formate + H(+)
- NIF3, GTP cyclohydrolase II (COG0327; EC 3.5.4.16): LAG90_RS04275 (WP_261451060.1, 279 aa), LAG90_RS07970 (WP_261451856.1, 299 aa), LAG90_RS10085 (WP_261447207.1, 365 aa)
  GTP + H2O = 7,8-dihydroneopterin 3'-triphosphate + formate + H(+)
- PhoA, Alkaline phosphatase (COG1785; EC 3.1.3.1): LAG90_RS19740 (WP_261450125.1, 593 aa)
  a phosphate monoester + H2O = an alcohol + phosphate
- FolB, Dihydroneopterin aldolase (COG1539; EC 4.1.2.25): LAG90_RS16005 (WP_261449134.1, 116 aa)
  7,8-dihydroneopterin = 6-hydroxymethyl-7,8-dihydropterin + glycolaldehyde
- FolK, 7,8-dihydro-6-hydroxymethylpterin-pyrophosphokinase (COG0801; EC 2.7.6.3): LAG90_RS03845 (WP_261450975.1, 133 aa)
  6-hydroxymethyl-7,8-dihydropterin + ATP = (7,8-dihydropterin-6-yl)methyl diphosphate + AMP + H(+)
- FolP, Dihydropteroate synthase (COG0294; EC 2.5.1.15): LAG90_RS16610 (WP_261449331.1, 279 aa)
  (7,8-dihydropterin-6-yl)methyl diphosphate + 4-aminobenzoate = 7,8-dihydropteroate + diphosphate
- FolC, Folylpolyglutamate synthase/Dihydrofolate synthase (COG0285; EC 6.3.2.12;EC 6.3.2.17): LAG90_RS02165 (WP_261450588.1, 432 aa)
  7,8-dihydropteroate + L-glutamate + ATP = 7,8-dihydrofolate + ADP + phosphate + H(+); (6S)-5,6,7,8-tetrahydrofolyl-(gamma-L-Glu)(n) + L-glutamate + ATP = (6S)-5,6,7,8-tetrahydrofolyl-(gamma-L-Glu)(n+1) + ADP + phosphate + H(+)
- FolA, Dihydrofolate reductase (COG0262; EC 1.5.1.3): LAG90_RS07195 (WP_261451624.1, 165 aa)
  (6S)-5,6,7,8-tetrahydrofolate + NADP(+) = 7,8-dihydrofolate + NADPH + H(+)
Not found in this genome: FolE2 (COG1469)
